Organism: Sorghum bicolor
Source: MapMan bin assignment (PLAZA 5.0)

Genes assigned to this bin (4):
- LOC8067213 (1-acyl-sn-glycerol-3-phosphate acyltransferase PLS1)
- LOC8068336 (1-acyl-sn-glycerol-3-phosphate acyltransferase PLS1)
- LOC8080075 (probable 1-acyl-sn-glycerol-3-phosphate acyltransferase 5)
- LOC8082357 (probable 1-acyl-sn-glycerol-3-phosphate acyltransferase 5)

MapMan bin: Lipid metabolism > glycerolipid biosynthesis > phosphatidate > endoplasmic reticulum phosphatidate biosynthesis > lysophosphatidate acyltransferase (LPAT)
Identifier: 5.2.1.2.4
Parent bin: Lipid metabolism > glycerolipid biosynthesis > phosphatidate > endoplasmic reticulum phosphatidate biosynthesis
